Organism: Leersia perrieri. Proteins placed by automatic annotation (unreviewed entries).

Sub-pathway: N(2)-acetyl-L-ornithine from L-glutamate
Step 1 of 4: amino-acid N-acetyltransferase (EC 2.3.1.1). Genes: LPERR03G19460 (A0A0D9VVN1), LPERR07G17600 (A0A0D9X0W9)
  L-glutamate + acetyl-CoA = N-acetyl-L-glutamate + CoA + H(+) [RHEA:24292]
Step 1 of 4: amino-acid N-acetyltransferase (EC 2.3.1.1); glutamate N-acetyltransferase (EC 2.3.1.35). Genes: LPERR03G11170 (A0A0D9VSK6)
  L-glutamate + acetyl-CoA = N-acetyl-L-glutamate + CoA + H(+) [RHEA:24292]
  N(2)-acetyl-L-ornithine + L-glutamate = N-acetyl-L-glutamate + L-ornithine [RHEA:15349]
Step 3 of 4: N-acetyl-gamma-glutamyl-phosphate reductase (EC 1.2.1.38). Genes: LPERR03G21660 (A0A0D9VWE7)
  N-acetyl-L-glutamate 5-semialdehyde + phosphate + NADP(+) = N-acetyl-L-glutamyl 5-phosphate + NADPH + H(+) [RHEA:21588]
Step 4 of 4: acetylornithine transaminase (EC 2.6.1.11). Genes: LPERR05G01830 (A0A0D9WCB4)
  N(2)-acetyl-L-ornithine + 2-oxoglutarate = N-acetyl-L-glutamate 5-semialdehyde + L-glutamate [RHEA:18049]

Not placed at a step:
Other members. Genes: LPERR05G10080 (A0A0D9WFE8), LPERR07G17600 (A0A0D9X0X0), LPERR11G08770 (A0A0D9XRD0)

Pathway: L-arginine biosynthesis (amino-acid biosynthesis) in Leersia perrieri.
